XMP biosynthesis via salvage pathway in Pediococcus cellicola

Class: Purine metabolism. Proteins placed by automatic annotation (unreviewed entries).

Sub-pathway: XMP from xanthine
Step 1 of 1: xanthine phosphoribosyltransferase (EC 2.4.2.22). Genes: xpt (IV80_GL001594, A0A0R2ILS6)
  XMP + diphosphate = xanthine + 5-phospho-alpha-D-ribose 1-diphosphate [RHEA:10800]
